Alzheimer disease - Microtus oregoni (creeping vole) (part 1 of 2)
KEGG pathway morg05010
Organism: Microtus oregoni (creeping vole) (Eukaryotes > Animals > Mammals > Rodents)
The steps and any description are KEGG's general ones. This genome's genes are matched to them by orthology.
Class: Human Diseases > Neurodegenerative disease

## Interactions and regulation (reference wiring, genes placed by orthology)
  Key: -> activation, -| inhibition, => induced expression, =| repressed expression, --- binding, -+- dissociation, ..> indirect effect, -/- lost interaction, ... state change.
  App --- Nae1; Apbb1
  App -| 121433498 [GAPDH] group (121433498 [GAPDH], 121435437 [GAPDH], 121436541 [GAPDH], 121438826 [GAPDH], 121441880 [GAPDH], 121442884 [GAPDH], 121444288 [GAPDH], 121450091 [GAPDH], 121453604 [GAPDH], 121456778 [GAPDH], 121457820 [GAPDH], 121459033 [GAPDH], 121461234 [GAPDH], 121461881 [GAPDH], 121462743 [GAPDH], 121462854 [GAPDH], 121464887 [GAPDH], 121465063 [GAPDH], 121465369 [GAPDH])
  Mapt -| Ndufv1 group (Ndufv1, Ndufv2, Ndufv3, Ndufa3, Coxfa4l2, Coxfa4, Ndufa5, Ndufa6, Ndufa7, Ndufa8, Ndufa9, Ndufa10, Ndufab1, Ndufa11, Ndufa12, Ndufa13, Ndufb1, Ndufb4, Ndufb5, Ndufb6, Ndufb7, Ndufb8, Ndufb9, Ndufb10, Ndufs1, Ndufs3, Ndufs4, Ndufs5, Ndufs6, Ndufs7, Ndufs8, Ndufc1, 121441232 [NDUFV3], 121441356 [NDUFV3], 121441690 [NDUFA1], 121444726 [NDUFA1], 121443005 [NDUFA2], 121453388 [NDUFA2], 121434833 [NDUFA3], 121436655 [NDUFA3], 121437058 [NDUFA3], 121452542 [NDUFA3], 121461094 [NDUFA3], 121437134 [NDUFA4], 121440527 [NDUFA4], 121433540 [NDUFA10], 121442253 [NDUFAB1], 121453551 [NDUFAB1], 121443386 [NDUFB1], 121435543 [NDUFB2], 121458750 [NDUFB2], 121463417 [NDUFB2], 121444862 [NDUFB3], 121458872 [NDUFB3], 121446614 [NDUFB4], 121443686 [NDUFB11], 121443701 [NDUFB11], 121443711 [NDUFB11], 121443746 [NDUFB11], 121443749 [NDUFB11], 121442040 [NDUFS2], 121455075 [NDUFS2], 121465282 [NDUFS4], 121455508 [NDUFS5], 121452979 [NDUFC1], 121449322 [NDUFC2], 121458965 [NDUFC2])
  Manganese(2+) -| Sdha group (Sdha, Sdhb, Sdhd, 121442082 [SDHC], 121455251 [SDHC])
  Rtn3/Rtn4 -| Bace1/Bace2
  Hg -| Mme
  the complex of Apoe + Lpl -> Lrp1
  Amyloid beta protein 40/Amyloid beta protein 42 -> Ppid/121444742 [PPID]
  Amyloid beta protein 40/Amyloid beta protein 42 -| Cox7a2l group (Cox7a2l, 121446836 [COX4], 121460449 [COX4], 121445365 [COX5A], 121450860 [COX5B], 121444805 [COX6A], 121457523 [COX6A], 121441749 [COX6B], 121448170 [COX6B], 121449638 [COX6B], 121450077 [COX6B], 121437587 [COX6C], 121432415 [COX7A], 121434798 [COX7A], 121446603 [COX7A], 121449666 [COX7A], 121459089 [COX7A], 121466093 [COX7A], 121442733 [COX7B], 121444814 [COX7B], 121451002 [COX7B], 121457965 [COX7B], 121460628 [COX7B], 121465057 [COX7B], 121441397 [COX7C], 121455767 [COX7C], 121460409 [COX7C], 121434483 [COX8], 121454314 [COX8], 121458083 [COX8], 121463225 [COX8]); Hsd17b10/121443092 [HSD17B10]
  Ppid/121444742 [PPID] -> Vdac1 group (Vdac1, Vdac2, Vdac3, Slc25a4, Slc25a31, Ppif, 121438629 [VDAC2], 121435628 [SLC25A4S], 121441648 [SLC25A4S], 121444701 [SLC25A4S], 121451521 [SLC25A4S], 121451756 [SLC25A4S])
  121434736 [CYC] group (121434736 [CYC], 121435586 [CYC], 121439072 [CYC], 121439303 [CYC], 121439899 [CYC], 121446193 [CYC], 121454900 [CYC], 121455103 [CYC], 121455788 [CYC], 121463471 [CYC]) -> Casp9
  Casp9 -> Casp3
  Apaf1 -> Casp9
  Amyloid beta protein 40/Amyloid beta protein 42 -> Fas/Tnfrsf1a; Chrm1 group (Chrm1, Chrm3, Chrm5, Grm5); Ager; Grin1 group (Grin1, Grin2a, Grin2b, Grin2c, Grin2d); Cacna1c group (Cacna1c, Cacna1d, Cacna1s, 121442677 [CACNA1F], 121444334 [CACNA1F]); Chrna7
  Amyloid beta protein 40/Amyloid beta protein 42 -> Dkk2/Dkk1/Dkk4 (indirect effect)
  Chrm1 group -> Gnaq
  Gnaq -> Plcb3 group (Plcb3, Plcb1, Plcb4, Plcb2)
  Plcb3 group -> D-myo-Inositol 1,4,5-trisphosphate
  D-myo-Inositol 1,4,5-trisphosphate -> Itpr1/Itpr2/Itpr3
  Fas/Tnfrsf1a -> Fadd
  Fadd -> 121444834 [CASP8]/121458619 [CASP8]
  121444834 [CASP8]/121458619 [CASP8] -> Bid; Casp3
  Dkk2/Dkk1/Dkk4 -| Wnt1 group (Wnt1, Wnt2b, Wnt2, Wnt3, Wnt3a, Wnt4, Wnt5b, Wnt5a, Wnt6, Wnt7b, Wnt7a, Wnt8b, Wnt9b, Wnt9a, Wnt10b, Wnt10a, Wnt16, 121442954 [WNT8], 121453656 [WNT8], 121450881 [WNT11], 121459039 [WNT11])
  Wnt1 group -> the complex of Lrp6/Lrp5 + Fzd2 group (Fzd2, Fzd3, Fzd4, Fzd5, Fzd8, Fzd6, Fzd9, Fzd10, 121434768 [FZD1_7], 121445141 [FZD1_7], 121458637 [FZD1_7], 121458999 [FZD1_7])
  the complex of Lrp6/Lrp5 + Fzd2 group -> Dvl2 group (Dvl2, Dvl3, 121443553 [DVL], 121448306 [DVL])
  Dvl2 group -| Gsk3b
  Gsk3b -> Mapt (phosphorylation)
  Gsk3b -| Ctnnb1 (phosphorylation)
  Mapt -| Tubal3 group (Tubal3, Tuba8, Tuba1b, Tuba4a, 121441456 [TUBA], 121441457 [TUBA], 121465218 [TUBA], 121465871 [TUBA]); Tubb group (Tubb, Tubb6, Tubb1, Tubb3, Tubb4a, Tubb4b, 121433933 [TUBB], 121433980 [TUBB], 121437989 [TUBB], 121438763 [TUBB], 121461780 [TUBB])
  Ager -> Nox4 group (Nox4, 121436868 [NOX1], 121437227 [NOX1], 121442574 [CYBB], 121442637 [CYBB]); Hras/Kras/Nras
  Hras/Kras/Nras -> Raf1/121435346 [BRAF]/121463309 [BRAF]
  Raf1/121435346 [BRAF]/121463309 [BRAF] -> Map2k1/Map2k2 (phosphorylation)
  Map2k1/Map2k2 -> Mapk3/Mapk1 (phosphorylation)
  Nox4 group -> Superoxide
  Superoxide -> Rela/Nfkb1
  Rela/Nfkb1 => Nos2; Ptgs2; Tnf; Il6; Il1a/Il1b; 121438069 [CSF1]
  Calcium cation -> Ppp3cb group (Ppp3cb, Ppp3ca, Ppp3cc, Ppp3r2, Ppp3r1); Nos1; Capn1/Capn2; Calml5 group (Calml5, Calm2, Calm1, Calm3, Calml4, 121432747 [CALM], 121462368 [CALM])
  Calcium cation -> Mapk3/Mapk1 (indirect effect)
  Mapk3/Mapk1 -> Casp3
  Calml5 group -> Ppp3cb group
  Ppp3cb group -> Bad (dephosphorylation)
  Ppp3cb group -> Gsk3b
  Gsk3b -> Raf1/121435346 [BRAF]/121463309 [BRAF]; Map2k1/Map2k2 (phosphorylation)
  Nos1 -> Nitric oxide
  Capn1/Capn2 -> Cdk5r1
  Psen1/Psen2 -> Ryr3; Itpr1/Itpr2/Itpr3
  Psen1/Psen2 -| Eif2ak3; Ern1
  Psen1/Psen2 -| 121442018 [ATF6A]/121455077 [ATF6A] (indirect effect)
  Eif2ak3 -> Eif2s1
  Eif2s1 -> Atf4
  Atf4 => Ddit3
  Ern1 -> Xbp1
  Ern1 --- Traf2
  Traf2 -> Map3k5
  Map3k5 -> Map2k7 (phosphorylation)
  Map2k7 -> Mapk10/Mapk8/Mapk9 (phosphorylation)
  121442018 [ATF6A]/121455077 [ATF6A] => Xbp1; Ddit3
  Amyloid beta protein 40/Amyloid beta protein 42 -| the complex of Psma6 group (Psma6, Psma2, Psma4, Psma7, Psma5, Psma1, Psma3, Psmb6, Psmb7, Psmb3, Psmb2, Psmb5, Psmb1, 121455897 [PSMA2], 121443070 [PSMA7], 121443166 [PSMA7], 121453636 [PSMA7], 121459573 [PSMA7], 121454266 [PSMA1], 121462585 [PSMB7], 121438020 [PSMB3], 121442459 [PSMB3], 121444975 [PSMB3], 121455247 [PSMB2], 121439600 [PSMB5], 121440539 [PSMB1], 121438002 [PSMB4], 121450882 [PSMB4]) + Psmc2 group (Psmc2, Psmc1, Psmc4, Psmc6, Psmc3, Psmc5, Psmd2, Psmd1, Psmd9, Psmd12, Psmd11, Psmd6, Psmd7, Psmd13, Psmd14, Psmd8, Adrm1, 121434726 [PSMC2], 121439032 [PSMC1], 121442497 [PSMD3], 121457080 [PSMD3], 121437836 [PSMD4], 121450463 [PSMD4])
  Zinc cation -> Gsk3b
  Amyloid beta protein 40/Amyloid beta protein 42 -> Map3k5
  Fe2+ -> Cdk5
  Cdk5 -> Gsk3b
  Cdk5 -> Mapt (phosphorylation)
  Cdk5r1 -> Mapt (phosphorylation)
  Casp3 -> Mapt
  Casp7 -> Mapt
  Psen1 -> Gsk3b
  Gsk3b -| Kif5c group (Kif5c, Kif5b, Kif5a, Klc1, Klc3, Klc4, Klc2) (phosphorylation)
  [Protein]-N(epsilon)-(carboxymethyl)lysine/[Protein]-N(epsilon)-(carboxyethyl)lysine/[Protein]-pyrraline -> Ager
  Ambra1 -> Becn1 (phosphorylation)
  Tnf -> Tnfrsf1a
  Ins -> Insr
  Insr -> Irs1 group (Irs1, Irs2, 121446140 [IRS3], 121436878 [IRS4], 121437242 [IRS4]) (phosphorylation)
  Irs1 group -> Pik3ca group (Pik3ca, Pik3cb, Pik3r1, Pik3r2, 121441780 [PIK3CA_B_D], 121448116 [PIK3CA_B_D], 121448002 [PIK3R1_2_3])
  Pik3ca group -> Phosphatidylinositol-3,4,5-trisphosphate
  Phosphatidylinositol-3,4,5-trisphosphate -> Akt1/Akt3/Akt2
  121432938 [EIF2AK2]/121433086 [EIF2AK2] -| Irs1 group (phosphorylation)
  Mapk10/Mapk8/Mapk9 -| Irs1 group (phosphorylation)
  Chuk group (Chuk, Ikbkb, 121437198 [IKBKG], 121440264 [IKBKG]) -| Irs1 group (phosphorylation)
  Mtor/121448014 [MTOR] -| the complex of Ulk1/Ulk2 + Atg13/121449319 [ATG13] + Rb1cc1 + Atg101 (phosphorylation)
  the complex of Becn1 + Pik3r4 + Pik3c3/121441902 [PIK3C3] + Atg14 + Nrbf2 -> 1-Phosphatidyl-1D-myo-inositol 3-phosphate
  1-Phosphatidyl-1D-myo-inositol 3-phosphate -> Wipi1/121446026 [WIPI1_2]/121464893 [WIPI1_2]
  Atg2b/Atg2a --- Wipi1/121446026 [WIPI1_2]/121464893 [WIPI1_2]

## Genes
  121433498: glyceraldehyde-3-phosphate dehydrogenase-like [K00134; EC 1.2.1.12]
  121435437: glyceraldehyde-3-phosphate dehydrogenase-like [K00134; EC 1.2.1.12]
  121436541: glyceraldehyde-3-phosphate dehydrogenase-like isoform X1 [K00134; EC 1.2.1.12]
  121438826: glyceraldehyde-3-phosphate dehydrogenase-like isoform X1 [K00134; EC 1.2.1.12]
  121441880: glyceraldehyde-3-phosphate dehydrogenase-like [K00134; EC 1.2.1.12]
  121442884: glyceraldehyde-3-phosphate dehydrogenase-like [K00134; EC 1.2.1.12]
  121444288: glyceraldehyde-3-phosphate dehydrogenase-like [K00134; EC 1.2.1.12]
  121450091: glyceraldehyde-3-phosphate dehydrogenase-like isoform X1 [K00134; EC 1.2.1.12]
  121453604: glyceraldehyde-3-phosphate dehydrogenase-like [K00134; EC 1.2.1.12]
  121456778: glyceraldehyde-3-phosphate dehydrogenase-like [K00134; EC 1.2.1.12]
  121457820: glyceraldehyde-3-phosphate dehydrogenase-like isoform X1 [K00134; EC 1.2.1.12]
  121459033: glyceraldehyde-3-phosphate dehydrogenase-like [K00134; EC 1.2.1.12]
  121461234: glyceraldehyde-3-phosphate dehydrogenase-like isoform X1 [K00134; EC 1.2.1.12]
  121461881: glyceraldehyde-3-phosphate dehydrogenase-like [K00134; EC 1.2.1.12]
  121462743: glyceraldehyde-3-phosphate dehydrogenase [K00134; EC 1.2.1.12]
  121462854: glyceraldehyde-3-phosphate dehydrogenase-like [K00134; EC 1.2.1.12]
  121464887: glyceraldehyde-3-phosphate dehydrogenase-like [K00134; EC 1.2.1.12]
  121465063: glyceraldehyde-3-phosphate dehydrogenase-like isoform X1 [K00134; EC 1.2.1.12]
  121465369: glyceraldehyde-3-phosphate dehydrogenase-like isoform X1 [K00134; EC 1.2.1.12]
  Wnt2b (121437971): protein Wnt-2b [K00182]
  Wnt2 (121463415): protein Wnt-2 [K00182]
  Sdha (121433679): succinate dehydrogenase [ubiquinone] flavoprotein subunit, mitochondrial [K00234; EC 1.3.5.1]
  Sdhb (121448291): succinate dehydrogenase [ubiquinone] iron-sulfur subunit, mitochondrial [K00235; EC 1.3.5.1]
  121442082: succinate dehydrogenase cytochrome b560 subunit, mitochondrial [K00236]
  121455251: succinate dehydrogenase cytochrome b560 subunit, mitochondrial [K00236]
  Sdhd (121438209): succinate dehydrogenase [ubiquinone] cytochrome b small subunit, mitochondrial [K00237]
  Wnt3 (121436221): proto-oncogene Wnt-3 [K00312]
  Wnt3a (121457172): protein Wnt-3a [K00312]
  Wnt4 (121448785): protein Wnt-4 [K00408]
  121434112: cytochrome b-c1 complex subunit Rieske, mitochondrial [K00411; EC 7.1.1.8]
  121461124: cytochrome c1, heme protein, mitochondrial [K00413]
  121464397: cytochrome b-c1 complex subunit 1, mitochondrial [K00414]
  121443904: LOW QUALITY PROTEIN: cytochrome b-c1 complex subunit 2, mitochondrial-like [K00415]
  121458092: cytochrome b-c1 complex subunit 2, mitochondrial [K00415]
  121448425: cytochrome b-c1 complex subunit 6, mitochondrial [K00416]
  121433101: cytochrome b-c1 complex subunit 7-like [K00417]
  121437672: cytochrome b-c1 complex subunit 7 [K00417]
  121439775: cytochrome b-c1 complex subunit 7-like [K00417]
  121435761: cytochrome b-c1 complex subunit 8-like [K00418]
  121457156: cytochrome b-c1 complex subunit 8 [K00418]
  121436552: cytochrome b-c1 complex subunit 9 [K00419]
  121459730: cytochrome b-c1 complex subunit 9 [K00419]
  121434846: cytochrome b-c1 complex subunit 10-like [K00420]
  121435876: cytochrome b-c1 complex subunit 10 [K00420]
  121438432: cytochrome b-c1 complex subunit 10-like [K00420]
  121459229: cytochrome b-c1 complex subunit 10 [K00420]
  Wnt5b (121435324): protein Wnt-5b [K00444]
  Wnt5a (121455289): protein Wnt-5a isoform X1 [K00444]
  Wnt6 (121447393): protein Wnt-6 isoform X1 [K00445]
  Wnt7b (121461270): protein Wnt-7b isoform X1 [K00572]
  Wnt7a (121465932): protein Wnt-7a isoform X1 [K00572]
  121442954: protein Wnt-8a-like [K00714]
  121453656: protein Wnt-8a [K00714]
  Wnt8b (121454090): protein Wnt-8b [K00714]
  121441902: phosphatidylinositol 3-kinase catalytic subunit type 3 [K00914; EC 2.7.1.137]
  Pik3c3 (121453313): phosphatidylinositol 3-kinase catalytic subunit type 3 [K00914; EC 2.7.1.137]
  121441780: phosphatidylinositol 4,5-bisphosphate 3-kinase catalytic subunit delta isoform-like [K00922; EC 2.7.1.153]
  121448116: phosphatidylinositol 4,5-bisphosphate 3-kinase catalytic subunit delta isoform isoform X1 [K00922; EC 2.7.1.153]
  Pik3ca (121453059): phosphatidylinositol 4,5-bisphosphate 3-kinase catalytic subunit alpha isoform [K00922; EC 2.7.1.153]
  Pik3cb (121464321): phosphatidylinositol 4,5-bisphosphate 3-kinase catalytic subunit beta isoform isoform X1 [K00922; EC 2.7.1.153]
  Lpl (121463009): lipoprotein lipase [K01059; EC 3.1.1.34]
  Wnt9b (121436027): protein Wnt-9b [K01064]
  Wnt9a (121456099): protein Wnt-9a [K01064]
  Wnt10b (121441477): protein Wnt-10b [K01357]
  Wnt10a (121447471): protein Wnt-10a [K01357]
  Capn1 (121454081): calpain-1 catalytic subunit [K01367; EC 3.4.22.52]
  121450881: protein Wnt-11 isoform X1 [K01384]
  121459039: protein Wnt-11 isoform X1 [K01384]
  Mme (121452919): neprilysin [K01389; EC 3.4.24.11]
  Ide (121454023): insulysin [K01408; EC 3.4.24.56]
  Wnt16 (121463445): protein Wnt-16 [K01558]
  Apaf1 (121462949): apoptotic protease-activating factor 1 [K02084]
  121443013: adenomatous polyposis coli protein-like isoform X1 [K02085]
  121453526: adenomatous polyposis coli protein isoform X1 [K02085]
  Apc2 (121459412): adenomatous polyposis coli protein 2 isoform X1 [K02085]
  Cdk5 (121440026): cyclin-dependent-like kinase 5 [K02090; EC 2.7.11.22]
  Ctnnb1 (121464283): catenin beta-1 [K02105]
  121435793: ATP synthase F(0) complex subunit B1, mitochondrial-like [K02127]
  121438065: ATP synthase F(0) complex subunit B1, mitochondrial [K02127]
  121452259: ATP synthase F(0) complex subunit B1, mitochondrial [K02127]
  121461647: ATP synthase F(0) complex subunit B1, mitochondrial-like [K02127]
  121433699: ATP synthase F(0) complex subunit C2, mitochondrial-like [K02128]
  121437003: ATP synthase F(0) complex subunit C2, mitochondrial-like [K02128]
  121439095: ATP synthase F(0) complex subunit C3, mitochondrial [K02128]
  121439363: ATP synthase F(0) complex subunit C3, mitochondrial [K02128]
  121441511: ATP synthase F(0) complex subunit C2, mitochondrial-like [K02128]
  121442074: ATP synthase F(0) complex subunit C2, mitochondrial [K02128]
  121443967: ATP synthase F(0) complex subunit C2, mitochondrial-like [K02128]
  121447428: ATP synthase F(0) complex subunit C2, mitochondrial-like [K02128]
  121455306: ATP synthase F(0) complex subunit C1, mitochondrial-like [K02128]
  121455786: ATP synthase F(0) complex subunit C1, mitochondrial-like [K02128]
  Atp5mc1 (121456597): ATP synthase F(0) complex subunit C1, mitochondrial [K02128]
  121458223: ATP synthase F(0) complex subunit C2, mitochondrial-like [K02128]
  Atp5mc2 (121459624): ATP synthase F(0) complex subunit C2, mitochondrial [K02128]
  121463377: ATP synthase F(0) complex subunit C2, mitochondrial-like [K02128]
  121466155: ATP synthase F(0) complex subunit C1, mitochondrial-like [K02128]
  Atp5pf (121465330): ATP synthase-coupling factor 6, mitochondrial [K02131]
  Atp5f1a (121440152): ATP synthase subunit alpha, mitochondrial [K02132]
  121460327: ATP synthase subunit alpha, mitochondrial-like [K02132]
  Atp5f1b (121462537): ATP synthase subunit beta, mitochondrial [K02133; EC 7.1.2.2]
  Atp5f1d (121459196): ATP synthase subunit delta, mitochondrial [K02134]
  Atp5f1e (121440867): ATP synthase subunit epsilon, mitochondrial [K02135]
  Atp5f1c (121432614): ATP synthase subunit gamma, mitochondrial isoform X1 [K02136]
  Atp5po (121461652): ATP synthase subunit O, mitochondrial [K02137]
  121434729: ATP synthase subunit d, mitochondrial-like [K02138]
  Atp5pd (121436220): ATP synthase subunit d, mitochondrial [K02138]
  121439953: ATP synthase subunit d, mitochondrial-like [K02138]
  121447366: ATP synthase subunit d, mitochondrial-like [K02138]
  121454949: ATP synthase subunit d, mitochondrial-like [K02138]
  121454957: ATP synthase subunit d, mitochondrial-like [K02138]
  121459040: ATP synthase subunit d, mitochondrial-like [K02138]
  Axin1 (121463835): axin-1 isoform X1 [K02157]
  Bad (121454562): bcl2-associated agonist of cell death isoform X1 [K02158]
  Dkk2 (121450471): dickkopf 1/2/4 [K02165]
  Dkk1 (121453762): dickkopf 1/2/4 [K02165]
  Dkk4 (121462123): dickkopf 1/2/4 [K02165]
  Calml5 (121432548): calmodulin-like protein 5 isoform X1 [K02183]
  121432747: calmodulin-like protein 3 [K02183]
  Calm2 (121432887): calmodulin-2 [K02183]
  Calm1 (121434435): calmodulin-1 [K02183]
  Calm3 (121449209): calmodulin-3 [K02183]
  121462368: calmodulin-1 [K02183]
  Calml4 (121465992): calmodulin-like protein 4 isoform X1 [K02183]
  Casp3 (121433874): caspase-3 [K02187; EC 3.4.22.56]
  Fzd2 (121436322): frizzled-2 [K02235]
  121446836: cytochrome c oxidase subunit 4 isoform 1, mitochondrial [K02263]
  121460449: cytochrome c oxidase subunit 4 isoform 2, mitochondrial [K02263]
  121445365: cytochrome c oxidase subunit 5A, mitochondrial [K02264]
  121450860: cytochrome c oxidase subunit 5B, mitochondrial [K02265]
  121444805: cytochrome c oxidase subunit 6A1, mitochondrial [K02266]
  121457523: cytochrome c oxidase subunit 6A2, mitochondrial [K02266]
  121441749: cytochrome c oxidase subunit 6B1-like [K02267]
  121448170: cytochrome c oxidase subunit 6B1-like [K02267]
  121449638: cytochrome c oxidase subunit 6B1 [K02267]
  121450077: cytochrome c oxidase subunit 6B2 [K02267]
  121437587: cytochrome c oxidase subunit 6C-2 [K02268]
  121432415: cytochrome c oxidase subunit 7A2, mitochondrial-like [K02270]
  Cox7a2l (121432956): cytochrome c oxidase subunit 7A-related protein, mitochondrial [K02270]
  121434798: cytochrome c oxidase subunit 7A2, mitochondrial [K02270]
  121446603: cytochrome c oxidase subunit 7A2, mitochondrial-like [K02270]
  121449666: cytochrome c oxidase subunit 7A1, mitochondrial [K02270]
  121459089: cytochrome c oxidase subunit 7A2, mitochondrial [K02270]
  121466093: cytochrome c oxidase subunit 7A2, mitochondrial [K02270]
  121442733: cytochrome c oxidase subunit 7B, mitochondrial [K02271]
  121444814: cytochrome c oxidase subunit 7B, mitochondrial [K02271]
  121451002: cytochrome c oxidase subunit 7B, mitochondrial [K02271]
  121457965: cytochrome c oxidase subunit 7B, mitochondrial [K02271]
  121460628: cytochrome c oxidase subunit 7B2, mitochondrial [K02271]
  121465057: cytochrome c oxidase subunit 7B, mitochondrial-like [K02271]
  121441397: cytochrome c oxidase subunit 7C, mitochondrial-like [K02272]
  121455767: cytochrome c oxidase subunit 7C, mitochondrial [K02272]
  121460409: cytochrome c oxidase subunit 7C, mitochondrial [K02272]
  121434483: cytochrome c oxidase subunit 8C, mitochondrial [K02273]
  121454314: cytochrome c oxidase subunit 8A, mitochondrial [K02273]
  121458083: cytochrome c oxidase subunit 8B, mitochondrial-like [K02273]
  121463225: cytochrome c oxidase subunit 8A, mitochondrial-like [K02273]
  Fzd3 (121458839): frizzled-3 isoform X1 [K02329]
  121443553: segment polarity protein dishevelled homolog DVL-1 isoform X1 [K02353]
  121448306: segment polarity protein dishevelled homolog DVL-1 isoform X1 [K02353]
  Dvl2 (121456540): segment polarity protein dishevelled homolog DVL-2 [K02353]
  Dvl3 (121464917): segment polarity protein dishevelled homolog DVL-3 isoform X1 [K02353]
  Fzd4 (121446844): frizzled-4 [K02354]
  Fadd (121457709): FAS-associated death domain protein [K02373]
  Fzd5 (121433430): frizzled-5 [K02375]
  Fzd8 (121447041): frizzled-8 [K02375]
  Fzd6 (121437706): frizzled-6 [K02376]
  121434768: frizzled-1 [K02432]
  121445141: frizzled-7 [K02432]
  121458637: frizzled-7 [K02432]
  121458999: frizzled-1 [K02432]
  Nfkb1 (121450269): nuclear factor NF-kappa-B p105 subunit isoform X1 [K02580]
  121448002: phosphatidylinositol 3-kinase regulatory subunit gamma isoform X1 [K02649]
  Pik3r1 (121455952): phosphatidylinositol 3-kinase regulatory subunit alpha isoform X1 [K02649]
  Pik3r2 (121462841): phosphatidylinositol 3-kinase regulatory subunit beta [K02649]
  121454266: proteasome subunit alpha type-1-like [K02725; EC 3.4.25.1]
  Psma1 (121457771): proteasome subunit alpha type-1 [K02725; EC 3.4.25.1]
  Psma2 (121432751): proteasome subunit alpha type-2 [K02726; EC 3.4.25.1]
  121455897: 20S proteasome subunit alpha 2 [K02726; EC 3.4.25.1]
  Psma3 (121452345): proteasome subunit alpha type-3 [K02727; EC 3.4.25.1]
  Psma4 (121438357): proteasome subunit alpha type-4 [K02728; EC 3.4.25.1]
  Psma5 (121452594): proteasome subunit alpha type-5 [K02729; EC 3.4.25.1]
  Psma6 (121452326): proteasome subunit alpha type-6 [K02730; EC 3.4.25.1]
  Psma7 (121440802): proteasome subunit alpha type-7 [K02731; EC 3.4.25.1]
  121443070: proteasome subunit alpha type-8-like isoform X1 [K02731; EC 3.4.25.1]
  121443166: proteasome subunit alpha type-8 [K02731; EC 3.4.25.1]
  121453636: proteasome subunit alpha type-8 [K02731; EC 3.4.25.1]
  121459573: proteasome subunit alpha type-7-like [K02731; EC 3.4.25.1]
  121440539: 20S proteasome subunit beta 6 [K02732; EC 3.4.25.1]
  Psmb1 (121466524): proteasome subunit beta type-1 [K02732; EC 3.4.25.1]
  Psmb2 (121448409): proteasome subunit beta type-2 [K02734; EC 3.4.25.1]
  121455247: 20S proteasome subunit beta 4 [K02734; EC 3.4.25.1]
  121438020: 20S proteasome subunit beta 3 [K02735; EC 3.4.25.1]
  121442459: 20S proteasome subunit beta 3 [K02735; EC 3.4.25.1]
  121444975: 20S proteasome subunit beta 3 [K02735; EC 3.4.25.1]
  Psmb3 (121456729): proteasome subunit beta type-3 [K02735; EC 3.4.25.1]
  121438002: 20S proteasome subunit beta 7 [K02736; EC 3.4.25.1]
  121450882: 20S proteasome subunit beta 7 [K02736; EC 3.4.25.1]
  Psmb5 (121434997): proteasome subunit beta type-5 [K02737; EC 3.4.25.1]
  121439600: 20S proteasome subunit beta 5 [K02737; EC 3.4.25.1]
  Psmb6 (121456544): proteasome subunit beta type-6 [K02738; EC 3.4.25.1]
  121462585: 20S proteasome subunit beta 2 [K02739; EC 3.4.25.1]
  Psmb7 (121462592): proteasome subunit beta type-7 [K02739; EC 3.4.25.1]
  Hras (121458090): GTPase HRas [K02833]
  Fzd9 (121446230): frizzled-9 [K02842]
  Fzd10 (121446467): frizzled-10 [K02842]
  Psmd2 (121465086): 26S proteasome non-ATPase regulatory subunit 2 [K03028]
  121437836: 26S proteasome regulatory subunit N10 [K03029]
  121450463: 26S proteasome regulatory subunit N10 [K03029]
  Psmd14 (121433293): 26S proteasome non-ATPase regulatory subunit 14 [K03030]
  Psmd8 (121449470): 26S proteasome non-ATPase regulatory subunit 8 [K03031]
  Psmd1 (121447132): 26S proteasome non-ATPase regulatory subunit 1 [K03032]
  121442497: 26S proteasome regulatory subunit N3 [K03033]
  121457080: 26S proteasome regulatory subunit N3 [K03033]
  Psmd12 (121436267): 26S proteasome non-ATPase regulatory subunit 12 [K03035]
  Psmd11 (121456681): 26S proteasome non-ATPase regulatory subunit 11 [K03036]
  Psmd6 (121455154): 26S proteasome non-ATPase regulatory subunit 6 [K03037]
  Psmd7 (121447595): 26S proteasome non-ATPase regulatory subunit 7 [K03038]
  Psmd13 (121458035): 26S proteasome non-ATPase regulatory subunit 13 [K03039]
  121434726: 26S proteasome regulatory subunit T1 [K03061]
  Psmc2 (121458903): 26S proteasome regulatory subunit 7 [K03061]
